A KEGG organism pathway
Organism: Caldicellulosiruptor bescii (Prokaryotes > Bacteria > other Bacillota > Caldicellulosiruptor)
Projected from a reference pathway through KEGG orthologs, so not all of it need apply to this organism.

[Reaction sequence 1]
1) L-Arginine => Agmatine. L-Arginine <=> Agmatine + CO2 (R00566, EC 4.1.1.19). Catalysed by arginine decarboxylase: Athe_2050.
2) Agmatine => Putrescine. Agmatine + H2O <=> Putrescine + Urea (R01157, EC 3.5.3.11). Catalysed by agmatinase: Athe_1315.
3) New starting compound: S-Adenosyl-L-methionine => S-Adenosylmethioninamine. S-Adenosyl-L-methionine + H+ <=> S-Adenosylmethioninamine + CO2 (R00178, EC 4.1.1.50). Catalysed by S-adenosylmethionine decarboxylase: Athe_2122.
4) S-Adenosylmethioninamine + Putrescine => Spermidine. S-Adenosylmethioninamine + Putrescine <=> 5'-Methylthioadenosine + Spermidine (R01920, EC 2.5.1.16). Catalysed by spermidine synthase: Athe_1314.

[Reaction sequence 2]
1) L-Glutamate => L-Glutamyl 5-phosphate. ATP + L-Glutamate <=> ADP + L-Glutamyl 5-phosphate (R00239, EC 2.7.2.11). Catalysed by glutamate 5-kinase: Athe_1645.
2) L-Glutamyl 5-phosphate => L-Glutamate 5-semialdehyde. L-Glutamate 5-semialdehyde + Orthophosphate + NADP+ <=> L-Glutamyl 5-phosphate + NADPH + H+ (R03313, EC 1.2.1.41). Catalysed by glutamate-5-semialdehyde dehydrogenase: Athe_1644.
3) L-Glutamate 5-semialdehyde <=> (S)-1-Pyrroline-5-carboxylate. L-Glutamate 5-semialdehyde <=> (S)-1-Pyrroline-5-carboxylate + H2O (R03314). Non-enzymatic.
4) (S)-1-Pyrroline-5-carboxylate <=> L-Proline. L-Proline + NADP+ <=> (S)-1-Pyrroline-5-carboxylate + NADPH + H+ (R01251, EC 1.5.1.2). Catalysed by pyrroline-5-carboxylate reductase: Athe_1339.

[Further reactions]
  (S)-1-Pyrroline-5-carboxylate <=> L-Proline. L-Proline + NAD+ <=> (S)-1-Pyrroline-5-carboxylate + NADH + H+ (R01248, EC 1.5.1.2). Catalysed by pyrroline-5-carboxylate reductase: Athe_1339.
  L-1-Pyrroline-3-hydroxy-5-carboxylate => Hydroxyproline. Hydroxyproline + NAD+ <=> L-1-Pyrroline-3-hydroxy-5-carboxylate + NADH + H+ (R03291, EC 1.5.1.2). Catalysed by pyrroline-5-carboxylate reductase: Athe_1339.
  L-1-Pyrroline-3-hydroxy-5-carboxylate => Hydroxyproline. Hydroxyproline + NADP+ <=> L-1-Pyrroline-3-hydroxy-5-carboxylate + NADPH + H+ (R03293, EC 1.5.1.2). Catalysed by pyrroline-5-carboxylate reductase: Athe_1339.
  L-erythro-4-Hydroxyglutamate => (4R)-4-Hydroxy-2-oxoglutarate. L-erythro-4-Hydroxyglutamate + 2-Oxoglutarate <=> (4R)-4-Hydroxy-2-oxoglutarate + L-Glutamate (R05052, EC 2.6.1.1). Catalysed by aspartate aminotransferase: Athe_1128.

The pathway described above: Arginine and proline metabolism - Caldicellulosiruptor bescii
KEGG pathway ate00330
Class: Metabolism > Amino acid metabolism

[Modules complete in this genome]
  Polyamine biosynthesis, arginine => agmatine => putrescine => spermidine (M00133)
  Proline biosynthesis, glutamate => proline (M00015)
